Pathway: Thiamine metabolism - Herpailurus yagouaroundi (jaguarundi)
KEGG pathway pyu00730
Organism: Herpailurus yagouaroundi (jaguarundi) (Eukaryotes > Animals > Mammals > Carnivora)
Derived from the reference map by orthology, which does not show that the pathway is active here.
Class: Metabolism > Metabolism of cofactors and vitamins

Reactions
* Thiamin monophosphate => Thiamine. Thiamin monophosphate + H2O <=> Thiamine + Orthophosphate (R02135, EC 3.1.3.1, 3.1.3.2). Catalysed by alkaline phosphatase: ALPI (121014259), ALPL (121022678); low molecular weight phosphotyrosine protein phosphatase: ACP1 (121044015).
* Thiamine => Thiamin diphosphate. ATP + Thiamine <=> AMP + Thiamin diphosphate (R00619, EC 2.7.6.2). Catalysed by thiamine pyrophosphokinase: TPK1 (121028163).
* Thiamin diphosphate => Thiamin monophosphate. Thiamin diphosphate + H2O <=> Thiamin monophosphate + Orthophosphate (R00615, EC 3.6.1.15). Catalysed by nucleoside-triphosphatase: NTPCR (121023236).
* Thiamin triphosphate => Thiamin diphosphate. Thiamin triphosphate + H2O <=> Thiamin diphosphate + Orthophosphate (R00618, EC 3.6.1.28). Catalysed by thiamine-triphosphatase: THTPA (121031529).
* Thiamin diphosphate => Thiamin triphosphate. Thiamin diphosphate + ADP <=> Thiamin triphosphate + AMP (R11319, EC 2.7.4.3). Catalysed by adenylate kinase: 121021369, AK2 (121025682), AK4 (121027257), AK5 (121027343), AK7 (121032412), AK1 (121035032), AK8 (121035147).
* [Enzyme]-cysteine + L-Cysteine => [Enzyme]-S-sulfanylcysteine. [Enzyme]-cysteine + L-Cysteine <=> [Enzyme]-S-sulfanylcysteine + L-Alanine (R07460, EC 2.8.1.7). Catalysed by cysteine desulfurase: NFS1 (121012258).
